Pathway: ABC transporters - Pediococcus parvulus
KEGG pathway ppau02010
Organism: Pediococcus parvulus (Prokaryotes > Bacteria > Bacilli > Pediococcus)
Derived from the reference map by orthology, which does not show that the pathway is active here.
Only part of this genome's gene assignments is listed here.
Class: Environmental Information Processing > Membrane transport

Interactions and regulation (reference wiring, genes placed by orthology)
- Orthophosphoric monoester is linked to phnC (relation type not given).

Genes
- phnC (ABUE38_01285): phosphonate transport system ATP-binding protein [K02041; EC 7.3.2.2]
